Pathway: Glycolysis / Gluconeogenesis - Antarctobacter heliothermus
KEGG pathway aht00010
Organism: Antarctobacter heliothermus (Prokaryotes > Bacteria > Alphaproteobacteria > Antarctobacter)
The steps and any description are KEGG's general ones. This genome's genes are matched to them by orthology.
Class: Metabolism > Carbohydrate metabolism

Glycolysis is the process of converting glucose into pyruvate and generating small amounts of ATP (energy) and NADH (reducing power). It is a central pathway that produces important precursor metabolites: six-carbon compounds of glucose-6P and fructose-6P and three-carbon compounds of glycerone-P, glyceraldehyde-3P, glycerate-3P, phosphoenolpyruvate, and pyruvate. Acetyl-CoA, another important precursor metabolite, is produced by oxidative decarboxylation of pyruvate. When the enzyme genes of this pathway are examined in completely sequenced genomes, the reaction steps of three-carbon compounds from glycerone-P to pyruvate form a conserved core module, which is found in almost all organisms and which sometimes contains operon structures in bacterial genomes. Gluconeogenesis is a synthesis pathway of glucose from noncarbohydrate precursors. It is essentially a reversal of glycolysis with minor variations of alternative paths.

Glycolysis (Embden-Meyerhof pathway), glucose => pyruvate (module M00001, complete in this genome):
Step 1: alpha-D-Glucose => alpha-D-Glucose 6-phosphate. ATP + alpha-D-Glucose <=> ADP + alpha-D-Glucose 6-phosphate (R01786, EC 2.7.1.2). Catalysed by glucokinase: glk (ANTHELSMS3_02877).
Step 2: alpha-D-Glucose 6-phosphate <=> D-Fructose 6-phosphate (R13199, EC 5.3.1.9). Catalysed by glucose-6-phosphate isomerase: pgi (ANTHELSMS3_02749).
Step 3: D-Fructose 6-phosphate => D-Fructose 1,6-bisphosphate. ATP + D-Fructose 6-phosphate <=> ADP + D-Fructose 1,6-bisphosphate (R00756, EC 2.7.1.11). Catalysed by 6-phosphofructokinase 2: pfkB (ANTHELSMS3_01111).
Step 4: D-Fructose 1,6-bisphosphate <=> Glycerone phosphate + D-Glyceraldehyde 3-phosphate (R01068, EC 4.1.2.13). Catalysed by fructose-bisphosphate aldolase, class I: fda (ANTHELSMS3_02818).
Step 5: Glycerone phosphate <=> D-Glyceraldehyde 3-phosphate. D-Glyceraldehyde 3-phosphate <=> Glycerone phosphate (R01015, EC 5.3.1.1). Catalysed by triosephosphate isomerase (TIM): tpiA (ANTHELSMS3_03277).
Step 6: D-Glyceraldehyde 3-phosphate <=> 3-Phospho-D-glyceroyl phosphate. D-Glyceraldehyde 3-phosphate + Orthophosphate + NAD+ <=> 3-Phospho-D-glyceroyl phosphate + NADH + H+ (R01061, EC 1.2.1.12). Catalysed by glyceraldehyde 3-phosphate dehydrogenase (phosphorylating): ANTHELSMS3_02907, ANTHELSMS3_03335.
Step 7: 3-Phospho-D-glyceroyl phosphate <=> 3-Phospho-D-glycerate. ATP + 3-Phospho-D-glycerate <=> ADP + 3-Phospho-D-glyceroyl phosphate (R01512, EC 2.7.2.3). Catalysed by phosphoglycerate kinase: pgk (ANTHELSMS3_03045).
Step 8: 3-Phospho-D-glycerate <=> 2-Phospho-D-glycerate. 2-Phospho-D-glycerate <=> 3-Phospho-D-glycerate (R01518, EC 5.4.2.12). Catalysed by 2,3-bisphosphoglycerate-independent phosphoglycerate mutase: gpmI (ANTHELSMS3_01412).
Step 9: 2-Phospho-D-glycerate <=> Phosphoenolpyruvate. 2-Phospho-D-glycerate <=> Phosphoenolpyruvate + H2O (R00658, EC 4.2.1.11). Catalysed by enolase 1/2/3: eno (ANTHELSMS3_02875).
Step 10: Phosphoenolpyruvate => Pyruvate. ATP + Pyruvate <=> ADP + Phosphoenolpyruvate (R00200, EC 2.7.1.40). Catalysed by pyruvate kinase: ttuE (ANTHELSMS3_01939).

Gluconeogenesis, oxaloacetate => fructose-6P (module M00003, complete in this genome):
Step 1: Oxaloacetate => Phosphoenolpyruvate. ATP + Oxaloacetate <=> ADP + Phosphoenolpyruvate + CO2 (R00341, EC 4.1.1.49). Catalysed by phosphoenolpyruvate carboxykinase (ATP): pckA (ANTHELSMS3_00709).
Step 2: Phosphoenolpyruvate <=> 2-Phospho-D-glycerate. Reaction R00658 (eno), as in step 9 of module M00001.
Step 3: 2-Phospho-D-glycerate <=> 3-Phospho-D-glycerate. Reaction R01518 (gpmI), as in step 8 of module M00001.
Step 4: 3-Phospho-D-glycerate <=> 3-Phospho-D-glyceroyl phosphate. Reaction R01512 (pgk), as in step 7 of module M00001.
Step 5: 3-Phospho-D-glyceroyl phosphate <=> D-Glyceraldehyde 3-phosphate. Reaction R01061 (ANTHELSMS3_02907, ANTHELSMS3_03335), as in step 6 of module M00001.
Step 6: D-Glyceraldehyde 3-phosphate <=> Glycerone phosphate. Reaction R01015 (tpiA), as in step 5 of module M00001.
Step 7: Glycerone phosphate + D-Glyceraldehyde 3-phosphate <=> D-Fructose 1,6-bisphosphate. Reaction R01068 (fda), as in step 4 of module M00001.
Step 8: D-Fructose 1,6-bisphosphate => D-Fructose 6-phosphate. D-Fructose 1,6-bisphosphate + H2O <=> D-Fructose 6-phosphate + Orthophosphate (R00762, EC 3.1.3.11). Catalysed by fructose-1,6-bisphosphatase I: fbp (ANTHELSMS3_01891); fructose-1,6-bisphosphatase II / sedoheptulose-1,7-bisphosphatase: glpX (ANTHELSMS3_02632).

Pyruvate oxidation, pyruvate => acetyl-CoA (module M00307, complete in this genome):
Step 1: Pyruvate + Thiamin diphosphate => 2-(alpha-Hydroxyethyl)thiamine diphosphate. Pyruvate + Thiamin diphosphate <=> 2-(alpha-Hydroxyethyl)thiamine diphosphate + CO2 (R00014, EC 1.2.4.1). Catalysed by pyruvate dehydrogenase E1 component subunit alpha: ANTHELSMS3_03041; pyruvate dehydrogenase E1 component subunit beta: bfmBAB (ANTHELSMS3_03039); pyruvate dehydrogenase E1 component: ANTHELSMS3_01273, ANTHELSMS3_02311.
Step 2: 2-(alpha-Hydroxyethyl)thiamine diphosphate + Enzyme N6-(lipoyl)lysine <=> [Dihydrolipoyllysine-residue acetyltransferase] S-acetyldihydrolipoyllysine + Thiamin diphosphate (R03270, EC 1.2.4.1). Catalysed by pyruvate dehydrogenase E1 component subunit alpha: ANTHELSMS3_03041; pyruvate dehydrogenase E1 component subunit beta: bfmBAB; pyruvate dehydrogenase E1 component: ANTHELSMS3_01273, ANTHELSMS3_02311.
Step 3: [Dihydrolipoyllysine-residue acetyltransferase] S-acetyldihydrolipoyllysine <=> Acetyl-CoA + Enzyme N6-(dihydrolipoyl)lysine. Acetyl-CoA + Enzyme N6-(dihydrolipoyl)lysine <=> CoA + [Dihydrolipoyllysine-residue acetyltransferase] S-acetyldihydrolipoyllysine (R02569, EC 2.3.1.12). Catalysed by pyruvate dehydrogenase E2 component (dihydrolipoyllysine-residue acetyltransferase): ANTHELSMS3_01274, pdhC (ANTHELSMS3_03037), ANTHELSMS3_02312.
- Alternative to steps 1-3: Pyruvate => Acetyl-CoA. Pyruvate + CoA + NAD+ <=> Acetyl-CoA + CO2 + NADH + H+ (R00209, EC 1.2.1.104). Catalysed by pyruvate dehydrogenase E1 component subunit alpha: ANTHELSMS3_03041; pyruvate dehydrogenase E1 component subunit beta: bfmBAB; pyruvate dehydrogenase E1 component: ANTHELSMS3_01273, ANTHELSMS3_02311; dihydrolipoyl dehydrogenase: lpdA (ANTHELSMS3_01275), lpd3 (ANTHELSMS3_02115), lpd (ANTHELSMS3_02957); pyruvate dehydrogenase E2 component (dihydrolipoyllysine-residue acetyltransferase): ANTHELSMS3_01274, pdhC, ANTHELSMS3_02312.
Step 4: Enzyme N6-(dihydrolipoyl)lysine <=> Enzyme N6-(lipoyl)lysine. Enzyme N6-(dihydrolipoyl)lysine + NAD+ <=> Enzyme N6-(lipoyl)lysine + NADH + H+ (R07618, EC 1.8.1.4). Catalysed by dihydrolipoyl dehydrogenase: lpdA, lpd3, lpd.

Further reactions:
- alpha-D-Glucose <=> beta-D-Glucose (R01602, EC 5.1.3.3). Catalysed by aldose 1-epimerase: mro (ANTHELSMS3_01134).
- beta-D-Glucose => beta-D-Glucose 6-phosphate. ATP + beta-D-Glucose <=> ADP + beta-D-Glucose 6-phosphate (R01600, EC 2.7.1.2). Catalysed by glucokinase: glk.
- alpha-D-Glucose 6-phosphate <=> beta-D-Glucose 6-phosphate (R02739, EC 5.3.1.9). Catalysed by glucose-6-phosphate isomerase: pgi.
- alpha-D-Glucose 6-phosphate <=> beta-D-Fructose 6-phosphate (R02740, EC 5.3.1.9). Catalysed by glucose-6-phosphate isomerase: pgi.
- Pyruvate <=> Phosphoenolpyruvate. ATP + Pyruvate + Orthophosphate <=> AMP + Phosphoenolpyruvate + Diphosphate (R00206, EC 2.7.9.1). Catalysed by pyruvate, orthophosphate dikinase: ppdK (ANTHELSMS3_04000).
- Acetyl-CoA => Acetate. ATP + Acetate + CoA <=> ADP + Acetyl-CoA + Orthophosphate (R00229, EC 6.2.1.13). Catalysed by acetate---CoA ligase (ADP-forming): ANTHELSMS3_05099.
- Acetate => Acetyl-CoA. ATP + Acetate + CoA <=> AMP + Diphosphate + Acetyl-CoA (R00235, EC 6.2.1.1). Catalysed by acetyl-CoA synthetase: ANTHELSMS3_02257, ANTHELSMS3_03064, ANTHELSMS3_02522, ANTHELSMS3_05129, ANTHELSMS3_01784.
- Acetaldehyde <=> Acetate. Acetaldehyde + NAD+ + H2O <=> Acetate + NADH + H+ (R00710, EC 1.2.1.3). Catalysed by aldehyde dehydrogenase (NAD+): ANTHELSMS3_02054, ANTHELSMS3_00180, ANTHELSMS3_04585.
- (S)-Lactate <=> Pyruvate. (S)-Lactate + NAD+ <=> Pyruvate + NADH + H+ (R00703, EC 1.1.1.27). Catalysed by L-lactate dehydrogenase: ldh (ANTHELSMS3_00221).
- Ethanol <=> Acetaldehyde. Ethanol + NAD+ <=> Acetaldehyde + NADH + H+ (R00754, EC 1.1.1.1). Catalysed by S-(hydroxymethyl)glutathione dehydrogenase / alcohol dehydrogenase: ANTHELSMS3_01231.
- D-Glucose 1-phosphate <=> alpha-D-Glucose 6-phosphate (R00959, EC 5.4.2.2). Catalysed by phosphoglucomutase: pgm (ANTHELSMS3_00769).
- Ethanol <=> Acetaldehyde. Ethanol + 2 Ferricytochrome c <=> 2 Ferrocytochrome c + Acetaldehyde + 2 H+ (R05198, EC 1.1.2.8). Catalysed by alcohol dehydrogenase (cytochrome c): exaA (ANTHELSMS3_00910).

Compounds on the reference map, across all species:
Pyruvate; Acetyl-CoA; D-Glucose; Acetate; Oxaloacetate; Thiamin diphosphate; Phosphoenolpyruvate; Acetaldehyde; D-Fructose 6-phosphate; D-Glucose 1-phosphate; Glycerone phosphate; D-Glyceraldehyde 3-phosphate; (S)-Lactate; 3-Phospho-D-glycerate; beta-D-Glucose; 3-Phospho-D-glyceroyl phosphate; alpha-D-Glucose; D-Fructose 1,6-bisphosphate; Ethanol; 2-Phospho-D-glycerate; alpha-D-Glucose 6-phosphate; 2,3-Bisphospho-D-glycerate; beta-D-Glucose 6-phosphate; Salicin; 2-(alpha-Hydroxyethyl)thiamine diphosphate; Arbutin; Arbutin 6-phosphate; Salicin 6-phosphate; Enzyme N6-(lipoyl)lysine; Enzyme N6-(dihydrolipoyl)lysine; [Dihydrolipoyllysine-residue acetyltransferase] S-acetyldihydrolipoyllysine

Modules complete in this genome:
- Glycolysis, core module involving three-carbon compounds (M00002)
- Gluconeogenesis, oxaloacetate => fructose-6P (M00003)
- Glycolysis (Embden-Meyerhof pathway), glucose => pyruvate (M00001)
- Pyruvate oxidation, pyruvate => acetyl-CoA (M00307)

Related pathways:
- Citrate cycle (TCA cycle); Pentose phosphate pathway; Starch and sucrose metabolism; Pyruvate metabolism; Propanoate metabolism; Carbon fixation by Calvin cycle
